A KEGG organism pathway
Organism: Candidatus Izimoplasma sp. HR1 (Prokaryotes > Bacteria > Mycoplasmatota > Izemoplasma)
The steps and any description are KEGG's general ones. This genome's genes are matched to them by orthology.

Reactions:
D-Ornithine <=> (2R,4S)-2,4-Diaminopentanoate (R02461, EC 5.4.3.5). Catalysed by D-ornithine 4,5-aminomutase subunit beta: oraE (KQ51_00243); D-ornithine 4,5-aminomutase subunit alpha: oraS (KQ51_00244).
(2R,4S)-2,4-Diaminopentanoate <=> 2-Amino-4-oxopentanoic acid. (2R,4S)-2,4-Diaminopentanoate + H2O + NAD+ <=> 2-Amino-4-oxopentanoic acid + Ammonia + NADH + H+ (R04200, EC 1.4.1.12, 1.4.1.26). Catalysed by 2,4-diaminopentanoate dehydrogenase: KQ51_00248.
(2R,4S)-2,4-Diaminopentanoate <=> 2-Amino-4-oxopentanoic acid. (2R,4S)-2,4-Diaminopentanoate + NADP+ + H2O <=> 2-Amino-4-oxopentanoic acid + NADPH + Ammonia + H+ (R04201, EC 1.4.1.12). Catalysed by 2,4-diaminopentanoate dehydrogenase: KQ51_00248.
L-Alanine <=> D-Alanine (R00401, EC 5.1.1.1). Catalysed by alanine racemase: alr (KQ51_00240).
L-Ornithine <=> D-Ornithine (R00672, EC 5.1.1.12). Catalysed by ornithine racemase: KQ51_00241.
D-Proline => 5-Aminopentanoate. 5-Aminopentanoate <=> D-Proline (R02825, EC 1.4.1.12). Catalysed by 2,4-diaminopentanoate dehydrogenase: KQ51_00248.
D-Lysine <=> (2R,5S)-2,5-Diaminohexanoate (R02852, EC 5.4.3.3). Catalysed by beta-lysine 5,6-aminomutase alpha subunit: kamD (KQ51_00865); beta-lysine 5,6-aminomutase beta subunit: kamE (KQ51_00866).
(2R,5S)-2,5-Diaminohexanoate => 2-Amino-5-oxohexanoate. (2R,5S)-2,5-Diaminohexanoate + H2O + NAD+ <=> 2-Amino-5-oxohexanoate + Ammonia + NADH + H+ (R04687, EC 1.4.1.12). Catalysed by 2,4-diaminopentanoate dehydrogenase: KQ51_00248.
(2R,5S)-2,5-Diaminohexanoate => 2-Amino-5-oxohexanoate. (2R,5S)-2,5-Diaminohexanoate + H2O + NADP+ <=> 2-Amino-5-oxohexanoate + Ammonia + NADPH + H+ (R04688, EC 1.4.1.12). Catalysed by 2,4-diaminopentanoate dehydrogenase: KQ51_00248.

The pathway described above: D-Amino acid metabolism - Candidatus Izimoplasma sp. HR1
KEGG pathway mbj00470
Class: Metabolism > Metabolism of other amino acids
